L-serine biosynthesis in Legionella hackeliae

Class: Amino-acid biosynthesis. Proteins placed by automatic annotation (unreviewed entries).

Sub-pathway: L-serine from 3-phospho-D-glycerate
Step 1 of 3: phosphoglycerate dehydrogenase (EC 1.1.1.95); 2-oxoglutarate reductase (EC 1.1.1.399). Genes: LHA_2613 (A0A0A8UX13)
  (2R)-3-phosphoglycerate + NAD(+) = 3-phosphooxypyruvate + NADH + H(+) [RHEA:12641]
  (R)-2-hydroxyglutarate + NAD(+) = 2-oxoglutarate + NADH + H(+) [RHEA:49612]
Step 2 of 3: phosphoserine transaminase (EC 2.6.1.52). Genes: serC (LHA_1881, A0A0A8UQ78), serC (LHA_2611, A0A0A8US17)
  O-phospho-L-serine + 2-oxoglutarate = 3-phosphooxypyruvate + L-glutamate [RHEA:14329]
  4-(phosphooxy)-L-threonine + 2-oxoglutarate = (R)-3-hydroxy-2-oxo-4-phosphooxybutanoate + L-glutamate [RHEA:16573]
